Steroid biosynthesis in Kluyveromyces marxianus
Subsystem of kma (Kluyveromyces_marxianus-GEM), a genome-scale metabolic model of Kluyveromyces marxianus. It holds 18 reactions and 15 genes.

1. R00702 C3 (2trans,trans-Farnesyldiphosphate=>Diphosphate+Presqualenediphosphate)
   2 farnesyl diphosphate -> diphosphate + presqualene diphosphate  (cytoplasm)
   Genes: ERG9_KLMA_20722

2. R02872 C3 (Presqualenediphosphate+NADPH+H+=>Diphosphate+Squalene+NADP+)
   H+ + NADPH + presqualene diphosphate -> diphosphate + NADP(+) + squalene  (cytoplasm)
   Genes: ERG9_KLMA_20722

3. R07494 C3 (4alpha-Methylzymosterol-4-carboxylate+NADP+=>3-Keto-4-methylzymosterol+NADPH+H++CO2)
   4alpha-methylzymosterol-4-carboxylate + NADP(+) -> 3-dehydro-4-methylzymosterol + CO2 + H+ + NADPH  (cytoplasm)
   Genes: ERG26_KLMA_40026

4. R07495 C3 (3-Keto-4-methylzymosterol+NADPH+H+=>4alpha-Methylzymosterol+NADP+)
   3-dehydro-4-methylzymosterol + H+ + NADPH -> 4alpha-methylzymosterol + NADP(+)  (cytoplasm)
   Genes: ERG27_KLMA_40163

5. R07496 C3 (4alpha-Methylzymosterol+3H++3O2+3NADPH=>Zymosterol+4H2O+3NADP++CO2)
   4alpha-methylzymosterol + 3 H+ + 3 NADPH + 3 oxygen -> CO2 + 4 H2O + 3 NADP(+) + zymosterol  (cytoplasm)

6. R04427 C3 (S-Adenosyl-L-methionine+Zymosterol=>S-Adenosyl-L-homocysteine+Fecosterol)
   S-adenosyl-L-methionine + zymosterol -> fecosterol + S-adenosyl-L-homocysteine  (cytoplasm)
   Genes: ERG6_KLMA_30671

7. R02874 C3 (Squalene+Oxygen+NADPH+H+=>(S)-2,3-Epoxysqualene+NADP++H2O)
   H+ + NADPH + oxygen + squalene -> (S)-2,3-epoxysqualene + H2O + NADP(+)  (cytoplasm)
   Genes: ERG1_KLMA_30204

8. R03199 C3 ((S)-2,3-Epoxysqualene=>Lanosterol)
   (S)-2,3-epoxysqualene -> lanosterol  (cytoplasm)
   Genes: ERG7_KLMA_30341

9. R05640 C3 (Lanosterol+3Oxygen+3NADPH+3H+=>4,4-Dimethyl-5alpha-cholesta-8,14,24-trien-3beta-ol+Formate+3NADP++4H2O)
   3 H+ + lanosterol + 3 NADPH + 3 oxygen -> 4,4-dimethyl-5alpha-cholesta-8,14,24-trien-3beta-ol + formate + 4 H2O + 3 NADP(+)  (cytoplasm)
   Genes: CYP707A7_KLMA_20551

10. R05639 C3 (4,4-Dimethyl-5alpha-cholesta-8,14,24-trien-3beta-ol+NADPH+H+=>14-Demethyllanosterol+NADP+)
   4,4-dimethyl-5alpha-cholesta-8,14,24-trien-3beta-ol + H+ + NADPH -> 14-demethyllanosterol + NADP(+)  (cytoplasm)
   Genes: ERG24_KLMA_80276

11. R07509 C3 (14-Demethyllanosterol+3NADPH+3H++3Oxygen=>4alpha-Methylzymosterol-4-carboxylate+3NADP++4H2O)
   14-demethyllanosterol + 3 H+ + 3 NADPH + 3 oxygen -> 4alpha-methylzymosterol-4-carboxylate + 4 H2O + 3 NADP(+)  (cytoplasm)
   Genes: ERG25_KLMA_50284

12. R07497 C8 (Fecosterol=>Episterol)
   fecosterol -> episterol  (endoplasmic Reticulum)
   Genes: ERG2_KLMA_60457

13. R07505 C8 (Episterol+NADP+=>5,7,24(28)-Ergostatrienol+NADPH+H+)
   episterol + NADP(+) -> 5,7,24(28)-ergostatrienol + H+ + NADPH  (endoplasmic Reticulum)
   Genes: ERG3_KLMA_20308

14. R07506 C8 (5,7,24(28)-Ergostatrienol+NADP+=>Ergosta-5,7,22,24(28)-tetraen-3beta-ol+NADPH+H+)
   5,7,24(28)-ergostatrienol + NADP(+) -> ergosta-5,7,22,24(28)-tetraen-3beta-ol + H+ + NADPH  (endoplasmic Reticulum)
   Genes: cyp524A1_KLMA_60417

15. R05641 C8 (Ergosta-5,7,22,24(28)-tetraen-3beta-ol+NADPH+H+=>Ergosterol+NADP+)
   ergosta-5,7,22,24(28)-tetraen-3beta-ol + H+ + NADPH -> ergosterol + NADP(+)  (endoplasmic Reticulum)
   Genes: ERG4_KLMA_40436

16. Acyl-CoA:ergosterol O-acyltransferase, EC 2.3.1.26
   acyl-CoA + ergosterol -> CoA + ergosterol ester  (cytoplasm)
   Genes: ARE2_KLMA_30485

17. Acyl-CoA:cholesterol O-acyltransferase, EC 2.3.1.26
   acyl-CoA + cholesterol -> cholesterol ester + CoA  (cytoplasm)
   Genes: ARE2_KLMA_30485

18. R01462 C3 (Cholesterolester+H2O=>Cholesterol+Fattyacid)
   cholesterol ester + H2O -> cholesterol + fatty acid  (cytoplasm)
   Genes: YEH2_KLMA_30221

Genes: ARE2_KLMA_30485, ERG9_KLMA_20722, YEH2_KLMA_30221, ERG1_KLMA_30204, ERG7_KLMA_30341, ERG6_KLMA_30671, ERG24_KLMA_80276, CYP707A7_KLMA_20551, ERG4_KLMA_40436, ERG26_KLMA_40026, ERG27_KLMA_40163, ERG2_KLMA_60457, ERG3_KLMA_20308, cyp524A1_KLMA_60417, ERG25_KLMA_50284